L-proline biosynthesis in Streptomyces vietnamensis

Class: Amino-acid biosynthesis. Proteins placed by automatic annotation (unreviewed entries).

Sub-pathway: L-glutamate 5-semialdehyde from L-glutamate
Step 1 of 2: glutamate 5-kinase (EC 2.7.2.11). Genes: proB (SVTN_12805, A0A0B5IGU2)
  L-glutamate + ATP = L-glutamyl 5-phosphate + ADP [RHEA:14877]
Step 2 of 2: glutamate-5-semialdehyde dehydrogenase (EC 1.2.1.41). Genes: proA (SVTN_12795, A0A0B5I683)
  L-glutamate 5-semialdehyde + phosphate + NADP(+) = L-glutamyl 5-phosphate + NADPH + H(+) [RHEA:19541]

Sub-pathway: L-proline from L-glutamate 5-semialdehyde
Step 1 of 1: pyrroline-5-carboxylate reductase (EC 1.5.1.2). Genes: proC (SVTN_16645, A0A0B5HZG8)
  L-proline + NAD(+) = (S)-1-pyrroline-5-carboxylate + NADH + 2 H(+) [RHEA:14105]
  L-proline + NADP(+) = (S)-1-pyrroline-5-carboxylate + NADPH + 2 H(+) [RHEA:14109]

Not placed at a step:
Other members. Genes: rocD (SVTN_23440, A0A0B5I2U6)
